Adenosylcobalamin biosynthesis in Amphritea atlantica

Class: Cofactor biosynthesis. Proteins placed by automatic annotation (unreviewed entries).

Sub-pathway: adenosylcobalamin from cob(II)yrinate a,c-diamide
Step 2 of 7: corrinoid adenosyltransferase (EC 2.5.1.17). Genes: SAMN03080615_02117 (A0A1H9HFP6)
  2 cob(II)yrinate a,c diamide + reduced [electron-transfer flavoprotein] + 2 ATP = 2 adenosylcob(III)yrinate a,c-diamide + 2 triphosphate + oxidized [electron-transfer flavoprotein] + 3 H(+) [RHEA:11528]
  2 cob(II)alamin + reduced [electron-transfer flavoprotein] + 2 ATP = 2 adenosylcob(III)alamin + 2 triphosphate + oxidized [electron-transfer flavoprotein] + 3 H(+) [RHEA:28671]

Sub-pathway: precorrin-2 from uroporphyrinogen III
Step 1 of 1: uroporphyrinogen-III C-methyltransferase (EC 2.1.1.107); precorrin-2 dehydrogenase (EC 1.3.1.76); sirohydrochlorin ferrochelatase (EC 4.99.1.4). Genes: cysG (SAMN03080615_03490, A0A1H9KGZ6)
  uroporphyrinogen III + 2 S-adenosyl-L-methionine = precorrin-2 + 2 S-adenosyl-L-homocysteine + H(+) [RHEA:32459]
  precorrin-2 + NAD(+) = sirohydrochlorin + NADH + 2 H(+) [RHEA:15613]
  siroheme + 2 H(+) = sirohydrochlorin + Fe(2+) [RHEA:24360]
